Organism: Maritalea myrionectae HL2708#5, genome GCF_003433515.1 (Alphaproteobacteria); 4 of 12 orthologous groups of one pathway present.

- MenH, 2-succinyl-6-hydroxy-2,4-cyclohexadiene-1-carboxylate synthase (COG0596; EC 4.2.99.20): MXMO3_RS03020 (WP_117394900.1, 241 aa), MXMO3_RS03575 (WP_162889120.1, 319 aa), MXMO3_RS06205 (WP_117395302.1, 277 aa), MXMO3_RS06975 (WP_162889166.1, 267 aa), MXMO3_RS08090 (WP_117395525.1, 253 aa), MXMO3_RS11435 (WP_162889235.1, 295 aa), MXMO3_RS13490 (WP_245985748.1, 317 aa), MXMO3_RS16495 (WP_117396598.1, 277 aa), MXMO3_RS16615 (WP_117396614.1, 257 aa), MXMO3_RS18195 (WP_117397120.1, 566 aa)
- MenE/FadK, O-succinylbenzoic acid-CoA ligase (COG0318; EC 6.2.1.26): MXMO3_RS00310 (WP_117394564.1, 464 aa), MXMO3_RS03635 (WP_117394978.1, 568 aa), MXMO3_RS04785 (WP_117395126.1, 536 aa)
- FadM, 1,4-dihydroxy-2-naphthoyl-CoA hydrolase (COG0824; EC 3.1.2.28): MXMO3_RS04080 (WP_117395023.1, 140 aa), MXMO3_RS14595 (WP_027833783.1, 139 aa)
- MtnN, Futalosine hydrolase (COG0775; EC 3.2.2.26): MXMO3_RS09740 (WP_027835201.1, 491 aa), MXMO3_RS10675 (WP_245985726.1, 195 aa)
Not found in this genome: MenF (COG1169), MenD (COG1165), MenC (COG1441), MenB (COG0447), MenA (COG1575), MqnA (COG1427), Add (COG1816), MqnD (COG2107)

Pathway or system: Menaquinone biosynthesis.
